eugenol and isoeugenol biosynthesis

Organism: Panicum virgatum
Source: SwitchgrassCyc enzyme list, placed on PMN pathways by enzyme name (computationally predicted pathway/genome database)

Identifier: PWY-5859
Pathway class: Cinnamate Biosynthesis
Linked pathways: coniferyl alcohol -> phenylpropanoid biosynthesis
Evidence in the reference record: computational

Summary (from the reference record of this pathway):
Eugenol and isoeugenol are scent volatiles of the phenylpropene type that plants emit as attractants and in defense. The phenylpropenes have a phenyl ring with a propenyl side chain derived from coumaryl, coniferyl and sinapyl alcohol which precursors of the lignin biosynthetic pathway [PMID 17912370]. Eugenol has been in the forefront of the spice trade since ancient times, the food-preserving and analgesic properties of eugenol-rich clove has led discoveries of new nations and trade routes. The characteristic scent of basil plant is due to the volatile eugenol, produced by the enzyme eugenol synthase [PMID 17912370]. The antimicrobial properties of neutrophils are shown to be inhibited by eugenol [PMID 18215676]. Different plants emit them in combinations of varying amounts which imparts the distinctive aromas of flowers, in Clarkia the flowers emit an equal mixture of eugenol and isogenol giving them strong scents [PMID 18208524] and in Petunia the flowers emit more isoeugenol and small amounts of eugenol having odor similar to freshly cut herbs. The emission of these scent volatiles are diurnal in Petunia, the maximum being at midnight [PMID 17241449].

Reactions in order:
1. coniferyl alcohol + acetyl-CoA => coniferyl acetate + coenzyme A (EC 2.3.1.224; RXN-9244)
   enzyme: coniferyl alcohol acetyltransferase, encoded by Pavir.7KG334600, Pavir.4KG393833, Pavir.4KG039500, Pavir.7KG334800, Pavir.7KG334500, Pavir.5NG174081, Pavir.5NG170700, Pavir.3NG093200, Pavir.3KG242400, Pavir.7NG407600, Pavir.7NG407700, Pavir.5KG170900, Pavir.8NG240100, Pavir.8NG233300, Pavir.4NG055700
2. coniferyl acetate + NADPH => isoeugenol + acetate + NADP+ (EC 1.1.1.319; RXN-9246)
   enzyme: Cb-isoeugenol synthase, encoded by Pavir.8KG064268
3. coniferyl acetate + NADPH => eugenol + acetate + NADP+ (EC 1.1.1.318; RXN-9245)
   enzyme: eugenol synthase, encoded by Pavir.4KG138300, Pavir.5NG232100
   enzyme: Eugenol synthase, encoded by Pavir.4KG131500, Pavir.5KG352500
   follows step 1

Genes (20): Pavir.7KG334600, Pavir.4KG393833, Pavir.4KG039500, Pavir.7KG334800, Pavir.7KG334500, Pavir.5NG174081, Pavir.5NG170700, Pavir.3NG093200, Pavir.3KG242400, Pavir.7NG407600, Pavir.7NG407700, Pavir.5KG170900, Pavir.8NG240100, Pavir.8NG233300, Pavir.4NG055700, Pavir.8KG064268, Pavir.4KG138300, Pavir.4KG131500, Pavir.5NG232100, Pavir.5KG352500
